L-arabinose degradation via L-ribulose in Oceanobacillus bengalensis

Class: Carbohydrate degradation. Proteins placed by automatic annotation (unreviewed entries).

Sub-pathway: D-xylulose 5-phosphate from L-arabinose (bacterial route)
Step 1 of 3: L-arabinose isomerase (EC 5.3.1.4). Genes: araA (D8M05_09270, A0A494YZK9)
  beta-L-arabinopyranose = L-ribulose [RHEA:14821]
Step 2 of 3: ribulokinase (EC 2.7.1.16). Genes: araB (D8M05_09275, A0A494YZL0)
  D-ribulose + ATP = D-ribulose 5-phosphate + ADP + H(+) [RHEA:17601]
  L-ribulose + ATP = L-ribulose 5-phosphate + ADP + H(+) [RHEA:22072]
